Chlorella Ohadii GEM (fayazsoleymani/c_ohadii_GEM): superpathway of pyrimidine deoxyribonucleotides de novo biosynthesis (E. coli)
Organism: Chlorella ohadii
7 reactions and 12 genes.

1. dTDP kinase (DTDPKIN-RXN), EC 2.7.4.6
   dTDP + ATP -> dTTP + ADP  (cytoplasm)
   Genes: (KAI7844367.1 and KAI7845218.1 and KAI7845554.1) or KAI7839914.1 or KAI7840054.1
   KEGG R02093

2. thymidylate synthase;5,10-methylenetetrahydrofolate:dUMP C-methyltransferase;dTMP synthase (THYMIDYLATESYN-RXN), EC 2.1.1.45
   dUMP + METHYLENE-THF-GLU-N -> DIHYDROFOLATE-GLU-N + dTMP  (cytoplasm)
   Genes: KAI7835631.1 or KAI7835628.1
   KEGG R02101

3. dUTP diphosphatase;dUTP pyrophosphohydrolase;deoxyuridine 5'-triphosphate nucleotidohydrolase (DUTP-PYROP-RXN), EC 3.6.1.23, 3.6.1.9
   H2O + dUTP -> H+ + diphosphate + dUMP  (mitochondrion)
   Genes: KAI7844965.1
   KEGG R02100

4. UDP reductase (UDPREDUCT-RXN), EC 1.17.4.1
   Red-Thioredoxin + UDP -> dUDP + Ox-Thioredoxin + H2O  (cytoplasm)
   Genes: KAI7846232.1 or KAI7836306.1 or KAI7846233.1 or KAI7841796.1
   KEGG R02018

5. dUDP kinase (DUDPKIN-RXN), EC 2.7.4.6
   dUDP + ATP -> dUTP + ADP  (cytoplasm)
   Genes: (KAI7844367.1 and KAI7845218.1) or KAI7840054.1
   KEGG R02331

6. CDP reductase (CDPREDUCT-RXN), EC 1.17.4.1
   CDP + Red-Thioredoxin -> dCDP + Ox-Thioredoxin + H2O  (cytoplasm)
   Genes: KAI7846232.1 or KAI7836306.1 or KAI7846233.1 or KAI7841796.1
   KEGG R02024

7. dCDP kinase (DCDPKIN-RXN), EC 2.7.4.6
   dCDP + ATP -> ADP + dCTP  (cytoplasm)
   Genes: (KAI7844367.1 and KAI7845218.1 and KAI7845554.1) or KAI7839914.1 or KAI7840054.1
   KEGG R02326